Organism: Strongyloides papillosus. Proteins placed by automatic annotation (unreviewed entries).

Sub-pathway: D-ribose 5-phosphate from D-ribulose 5-phosphate (non-oxidative stage)
Step 1 of 1: ribose-5-phosphate isomerase (EC 5.3.1.6). Genes: A0A0N5BWJ4
  aldehydo-D-ribose 5-phosphate = D-ribulose 5-phosphate [RHEA:14657]

Sub-pathway: D-glyceraldehyde 3-phosphate and beta-D-fructose 6-phosphate from D-ribose 5-phosphate and D-xylulose 5-phosphate (non-oxidative stage)
Step 2 of 3: transaldolase (EC 2.2.1.2). Genes: A0A0N5BLL8
  D-sedoheptulose 7-phosphate + D-glyceraldehyde 3-phosphate = D-erythrose 4-phosphate + beta-D-fructose 6-phosphate [RHEA:17053]

Sub-pathway: D-ribulose 5-phosphate from D-glucose 6-phosphate (oxidative stage)
Step 1 of 3: glucose-6-phosphate dehydrogenase (NADP(+)) (EC 1.1.1.49); glucose-6-phosphate dehydrogenase [NAD(P)(+)] (EC 1.1.1.363). Genes: A0A0N5C8V0
  D-glucose 6-phosphate + NADP(+) = 6-phospho-D-glucono-1,5-lactone + NADPH + H(+) [RHEA:15841]
Step 2 of 3: 6-phosphogluconolactonase (EC 3.1.1.31). Genes: A0A0N5BNE8
  6-phospho-D-glucono-1,5-lactone + H2O = 6-phospho-D-gluconate + H(+) [RHEA:12556]
Step 3 of 3: phosphogluconate dehydrogenase (NADP(+)-dependent, decarboxylating) (EC 1.1.1.44). Genes: A0A0N5BW58
  6-phospho-D-gluconate + NADP(+) = D-ribulose 5-phosphate + CO2 + NADPH [RHEA:10116]

Pathway: pentose phosphate pathway (carbohydrate degradation) in Strongyloides papillosus.
